A KEGG organism pathway
Organism: Shewanella zhangzhouensis (Prokaryotes > Bacteria > other Gammaproteobacteria > Shewanella)
Derived from the reference map by orthology, which does not show that the pathway is active here.

## Reaction sequence 1 (genes listed for only part of it)
1. Palmitoyl-CoA => trans-Hexadec-2-enoyl-CoA. Palmitoyl-CoA + FAD <=> trans-Hexadec-2-enoyl-CoA + FADH2 (R01279, EC 1.3.99.-). Catalysed by acyl-CoA dehydrogenase: K0H63_10135, fadE (K0H63_10450).
2. trans-Hexadec-2-enoyl-CoA <=> (S)-3-Hydroxyhexadecanoyl-CoA. (S)-3-Hydroxyhexadecanoyl-CoA <=> trans-Hexadec-2-enoyl-CoA + H2O (R04738, EC 4.2.1.17). Catalysed by 3-hydroxyacyl-CoA dehydrogenase / enoyl-CoA hydratase / 3-hydroxybutyryl-CoA epimerase: fadJ (K0H63_12100); 3-hydroxyacyl-CoA dehydrogenase / enoyl-CoA hydratase / 3-hydroxybutyryl-CoA epimerase / enoyl-CoA isomerase: fadB (K0H63_00105).
3. (S)-3-Hydroxyhexadecanoyl-CoA <=> 3-Oxopalmitoyl-CoA. (S)-3-Hydroxyhexadecanoyl-CoA + NAD+ <=> 3-Oxopalmitoyl-CoA + NADH + H+ (R04737, EC 1.1.1.35). Catalysed by 3-hydroxyacyl-CoA dehydrogenase / enoyl-CoA hydratase / 3-hydroxybutyryl-CoA epimerase: fadJ; 3-hydroxyacyl-CoA dehydrogenase / enoyl-CoA hydratase / 3-hydroxybutyryl-CoA epimerase / enoyl-CoA isomerase: fadB.
4. 3-Oxopalmitoyl-CoA <=> Tetradecanoyl-CoA + Acetyl-CoA. Tetradecanoyl-CoA + Acetyl-CoA <=> CoA + 3-Oxopalmitoyl-CoA (R03991, EC 2.3.1.16). Catalysed by acetyl-CoA acyltransferase: fadA (K0H63_00100), fadI (K0H63_12105).
5. Tetradecanoyl-CoA => trans-Tetradec-2-enoyl-CoA. Tetradecanoyl-CoA + FAD <=> trans-Tetradec-2-enoyl-CoA + FADH2 (R03990, EC 1.3.99.-). Catalysed by acyl-CoA dehydrogenase: K0H63_10135, fadE.
6. trans-Tetradec-2-enoyl-CoA <=> (S)-3-Hydroxytetradecanoyl-CoA. (S)-3-Hydroxytetradecanoyl-CoA <=> trans-Tetradec-2-enoyl-CoA + H2O (R04740, EC 4.2.1.17). Catalysed by 3-hydroxyacyl-CoA dehydrogenase / enoyl-CoA hydratase / 3-hydroxybutyryl-CoA epimerase: fadJ; 3-hydroxyacyl-CoA dehydrogenase / enoyl-CoA hydratase / 3-hydroxybutyryl-CoA epimerase / enoyl-CoA isomerase: fadB.
7. (S)-3-Hydroxytetradecanoyl-CoA <=> 3-Oxotetradecanoyl-CoA. (S)-3-Hydroxytetradecanoyl-CoA + NAD+ <=> 3-Oxotetradecanoyl-CoA + NADH (R04739, EC 1.1.1.35). Catalysed by 3-hydroxyacyl-CoA dehydrogenase / enoyl-CoA hydratase / 3-hydroxybutyryl-CoA epimerase: fadJ; 3-hydroxyacyl-CoA dehydrogenase / enoyl-CoA hydratase / 3-hydroxybutyryl-CoA epimerase / enoyl-CoA isomerase: fadB.
8. 3-Oxotetradecanoyl-CoA <=> Lauroyl-CoA + Acetyl-CoA. Lauroyl-CoA + Acetyl-CoA <=> CoA + 3-Oxotetradecanoyl-CoA (R03858, EC 2.3.1.16). Catalysed by acetyl-CoA acyltransferase: fadA, fadI.
9. Lauroyl-CoA => 2-trans-Dodecenoyl-CoA. Lauroyl-CoA + FAD <=> 2-trans-Dodecenoyl-CoA + FADH2 (R03857, EC 1.3.99.-). Catalysed by acyl-CoA dehydrogenase: K0H63_10135, fadE.
10. 2-trans-Dodecenoyl-CoA <=> (S)-3-Hydroxydodecanoyl-CoA. (S)-3-Hydroxydodecanoyl-CoA <=> 2-trans-Dodecenoyl-CoA + H2O (R04170, EC 4.2.1.17). Catalysed by 3-hydroxyacyl-CoA dehydrogenase / enoyl-CoA hydratase / 3-hydroxybutyryl-CoA epimerase: fadJ; 3-hydroxyacyl-CoA dehydrogenase / enoyl-CoA hydratase / 3-hydroxybutyryl-CoA epimerase / enoyl-CoA isomerase: fadB.
11. (S)-3-Hydroxydodecanoyl-CoA <=> 3-Oxododecanoyl-CoA. (S)-3-Hydroxydodecanoyl-CoA + NAD+ <=> 3-Oxododecanoyl-CoA + NADH + H+ (R04741, EC 1.1.1.35). Catalysed by 3-hydroxyacyl-CoA dehydrogenase / enoyl-CoA hydratase / 3-hydroxybutyryl-CoA epimerase: fadJ; 3-hydroxyacyl-CoA dehydrogenase / enoyl-CoA hydratase / 3-hydroxybutyryl-CoA epimerase / enoyl-CoA isomerase: fadB.
12. 3-Oxododecanoyl-CoA <=> Decanoyl-CoA + Acetyl-CoA. Decanoyl-CoA + Acetyl-CoA <=> CoA + 3-Oxododecanoyl-CoA (R04742, EC 2.3.1.16). Catalysed by acetyl-CoA acyltransferase: fadA, fadI.
13. Decanoyl-CoA => trans-Dec-2-enoyl-CoA. Decanoyl-CoA + FAD <=> trans-Dec-2-enoyl-CoA + FADH2 (R04754, EC 1.3.99.-). Catalysed by acyl-CoA dehydrogenase: K0H63_10135, fadE.
14. trans-Dec-2-enoyl-CoA <=> (S)-Hydroxydecanoyl-CoA. (S)-Hydroxydecanoyl-CoA <=> trans-Dec-2-enoyl-CoA + H2O (R04744, EC 4.2.1.17). Catalysed by 3-hydroxyacyl-CoA dehydrogenase / enoyl-CoA hydratase / 3-hydroxybutyryl-CoA epimerase: fadJ; 3-hydroxyacyl-CoA dehydrogenase / enoyl-CoA hydratase / 3-hydroxybutyryl-CoA epimerase / enoyl-CoA isomerase: fadB.
15. (S)-Hydroxydecanoyl-CoA <=> 3-Oxodecanoyl-CoA. Reaction R04743. No gene is listed for this step.
16. 3-Oxodecanoyl-CoA <=> Octanoyl-CoA + Acetyl-CoA. Octanoyl-CoA + Acetyl-CoA <=> CoA + 3-Oxodecanoyl-CoA (R03778, EC 2.3.1.16). Catalysed by acetyl-CoA acyltransferase: fadA, fadI.
17. Octanoyl-CoA => trans-Oct-2-enoyl-CoA. Octanoyl-CoA + FAD <=> trans-Oct-2-enoyl-CoA + FADH2 (R03777, EC 1.3.99.-). Catalysed by acyl-CoA dehydrogenase: K0H63_10135, fadE.
18. trans-Oct-2-enoyl-CoA <=> (S)-3-Hydroxyoctanoyl-CoA. (S)-3-Hydroxyoctanoyl-CoA <=> trans-Oct-2-enoyl-CoA + H2O (R04746, EC 4.2.1.17). Catalysed by 3-hydroxyacyl-CoA dehydrogenase / enoyl-CoA hydratase / 3-hydroxybutyryl-CoA epimerase: fadJ; 3-hydroxyacyl-CoA dehydrogenase / enoyl-CoA hydratase / 3-hydroxybutyryl-CoA epimerase / enoyl-CoA isomerase: fadB.
19. (S)-3-Hydroxyoctanoyl-CoA <=> 3-Oxooctanoyl-CoA. (S)-3-Hydroxyoctanoyl-CoA + NAD+ <=> 3-Oxooctanoyl-CoA + NADH + H+ (R04745, EC 1.1.1.35). Catalysed by 3-hydroxyacyl-CoA dehydrogenase / enoyl-CoA hydratase / 3-hydroxybutyryl-CoA epimerase: fadJ; 3-hydroxyacyl-CoA dehydrogenase / enoyl-CoA hydratase / 3-hydroxybutyryl-CoA epimerase / enoyl-CoA isomerase: fadB.
20. 3-Oxooctanoyl-CoA <=> Hexanoyl-CoA + Acetyl-CoA. Hexanoyl-CoA + Acetyl-CoA <=> CoA + 3-Oxooctanoyl-CoA (R04747, EC 2.3.1.16). Catalysed by acetyl-CoA acyltransferase: fadA, fadI.
21. Hexanoyl-CoA => trans-Hex-2-enoyl-CoA. Hexanoyl-CoA + FAD <=> trans-Hex-2-enoyl-CoA + FADH2 (R04751, EC 1.3.99.-). Catalysed by acyl-CoA dehydrogenase: K0H63_10135, fadE.
22. trans-Hex-2-enoyl-CoA <=> (S)-Hydroxyhexanoyl-CoA. (S)-Hydroxyhexanoyl-CoA <=> trans-Hex-2-enoyl-CoA + H2O (R04749, EC 4.2.1.17). Catalysed by 3-hydroxyacyl-CoA dehydrogenase / enoyl-CoA hydratase / 3-hydroxybutyryl-CoA epimerase: fadJ; 3-hydroxyacyl-CoA dehydrogenase / enoyl-CoA hydratase / 3-hydroxybutyryl-CoA epimerase / enoyl-CoA isomerase: fadB.
23. (S)-Hydroxyhexanoyl-CoA <=> 3-Oxohexanoyl-CoA. (S)-Hydroxyhexanoyl-CoA + NAD+ <=> 3-Oxohexanoyl-CoA + NADH + H+ (R04748, EC 1.1.1.35). Catalysed by 3-hydroxyacyl-CoA dehydrogenase / enoyl-CoA hydratase / 3-hydroxybutyryl-CoA epimerase: fadJ; 3-hydroxyacyl-CoA dehydrogenase / enoyl-CoA hydratase / 3-hydroxybutyryl-CoA epimerase / enoyl-CoA isomerase: fadB.
24. 3-Oxohexanoyl-CoA <=> Butanoyl-CoA + Acetyl-CoA. Acetyl-CoA + Butanoyl-CoA <=> CoA + 3-Oxohexanoyl-CoA (R01177, EC 2.3.1.16, 2.3.1.9). Catalysed by acetyl-CoA C-acetyltransferase: K0H63_07375; acetyl-CoA acyltransferase: fadA, fadI.
25. Butanoyl-CoA => Crotonoyl-CoA. Butanoyl-CoA + FAD <=> FADH2 + Crotonoyl-CoA (R01175, EC 1.3.99.-). Catalysed by acyl-CoA dehydrogenase: K0H63_10135, fadE.
26. Crotonoyl-CoA <=> (S)-3-Hydroxybutanoyl-CoA. (S)-3-Hydroxybutanoyl-CoA <=> Crotonoyl-CoA + H2O (R03026, EC 4.2.1.17). Catalysed by 3-hydroxyacyl-CoA dehydrogenase / enoyl-CoA hydratase / 3-hydroxybutyryl-CoA epimerase: fadJ; 3-hydroxyacyl-CoA dehydrogenase / enoyl-CoA hydratase / 3-hydroxybutyryl-CoA epimerase / enoyl-CoA isomerase: fadB.
27. (S)-3-Hydroxybutanoyl-CoA <=> Acetoacetyl-CoA. (S)-3-Hydroxybutanoyl-CoA + NAD+ <=> Acetoacetyl-CoA + NADH + H+ (R01975, EC 1.1.1.35). Catalysed by 3-hydroxyacyl-CoA dehydrogenase / enoyl-CoA hydratase / 3-hydroxybutyryl-CoA epimerase: fadJ; 3-hydroxyacyl-CoA dehydrogenase / enoyl-CoA hydratase / 3-hydroxybutyryl-CoA epimerase / enoyl-CoA isomerase: fadB.
28. Acetoacetyl-CoA <=> Acetyl-CoA. 2 Acetyl-CoA <=> CoA + Acetoacetyl-CoA (R00238, EC 2.3.1.16, 2.3.1.9). Catalysed by acetyl-CoA C-acetyltransferase: K0H63_07375; acetyl-CoA acyltransferase: fadA, fadI.

## Further reactions
  Hexadecanoic acid <=> Palmitoyl-CoA. ATP + Hexadecanoic acid + CoA <=> AMP + Palmitoyl-CoA + Diphosphate (R01280, EC 6.2.1.3). Catalysed by long-chain-fatty-acid---CoA ligase: K0H63_01390, fadD (K0H63_10900), K0H63_15930, K0H63_19490.
  (S)-3-Hydroxybutanoyl-CoA <=> (R)-3-Hydroxybutanoyl-CoA (R03276, EC 5.1.2.3). Catalysed by 3-hydroxyacyl-CoA dehydrogenase / enoyl-CoA hydratase / 3-hydroxybutyryl-CoA epimerase: fadJ; 3-hydroxyacyl-CoA dehydrogenase / enoyl-CoA hydratase / 3-hydroxybutyryl-CoA epimerase / enoyl-CoA isomerase: fadB.
  Glutaryl-CoA => Crotonoyl-CoA. Glutaryl-CoA + FAD <=> FADH2 + Crotonoyl-CoA + CO2 (R02487, EC 1.3.8.6). Catalysed by glutaryl-CoA dehydrogenase: K0H63_15420.
  cis,cis-3,6-Dodecadienoyl-CoA <=> trans,cis-Lauro-2,6-dienoyl-CoA (R04756, EC 5.3.3.8). Catalysed by 3-hydroxyacyl-CoA dehydrogenase / enoyl-CoA hydratase / 3-hydroxybutyryl-CoA epimerase / enoyl-CoA isomerase: fadB.
  Primary alcohol <=> Aldehyde. Primary alcohol + NAD+ <=> Aldehyde + NADH + H+ (R00623, EC 1.1.1.1). Catalysed by S-(hydroxymethyl)glutathione dehydrogenase / alcohol dehydrogenase: K0H63_19960; acetaldehyde dehydrogenase / alcohol dehydrogenase: adhE (K0H63_09120); alcohol dehydrogenase: yiaY (K0H63_13660).

Name of this pathway: Fatty acid degradation - Shewanella zhangzhouensis
KEGG pathway szh00071
Class: Metabolism > Lipid metabolism

## Modules complete in this genome
  beta-Oxidation, acyl-CoA synthesis (M00086)
  beta-Oxidation (M00087)
